Ureide biosynthesis

Organism: Citrus clementina
Source: Plant Reactome R-CCL-1119407; GO: ureide biosynthetic process (GO:0010137)

Inferred computationally, by protein orthology, from the curated rice pathway; names of forms and residue numbers follow that pathway's proteins.

Parent pathway: Nucleotide metabolism

Steps, following the curated links (steps without a link are placed after those that make their inputs):

Reaction 1: Xanthine dehydrogenase
Reaction: H2O + NAD+ [cytosol] + xanthine [cytosol] => H+ [cytosol] + NADH [cytosol] + urate [cytosol]
Catalyst: LOC18051590 [cytosol], xanthine dehydrogenase activity (EC 1.17.1.4)
Where:
  xanthine = 9H-xanthine
  urate = 7,9-dihydro-1H-purine-2,6,8(3H)-trione
Leads to: step 2

Reaction 2: Urate oxidase
Reaction: H2O + O2 + urate [peroxisomal matrix] => 5-hydroxyisouric acid [peroxisomal matrix] + H2O2 [peroxisomal matrix]
Catalyst: LOC18052262 [peroxisomal matrix], urate oxidase activity (EC 1.7.3.3)
Leads to: step 3

Reaction 3: Hydroxyisourate hydrolase
Reaction: H2O + 5-hydroxyisouric acid [peroxisomal matrix] => 5-hydroxy-2-oxo-4-ureido-2,5-dihydro-1H imidazole-5-carboxylate [peroxisomal matrix]
Catalyst: LOC18046918 [peroxisomal matrix], hydroxyisourate hydrolase activity (EC 3.5.2.17)

Reaction 4: IMP dehydrogenase
Reaction: H2O + NAD+ [plastid stroma] + IMP [plastid stroma] => NADH [plastid stroma] + XMP [plastid stroma]
Catalyst: LOC18040678 [plastid], IMP dehydrogenase activity (EC 1.1.1.205)
Where:
  XMP = 5'-xanthylate(2-)

Reaction 5: IMP dehydrogenase
Reaction: H2O + NAD+ [peroxisomal matrix] + IMP [peroxisomal matrix] => NADH [peroxisomal matrix] + XMP [peroxisomal matrix]
Catalyst: LOC18033437 [peroxisomal matrix], IMP dehydrogenase activity (EC 1.1.1.205)

Genes (5): LOC18033437, LOC18040678, LOC18046918, LOC18051590, LOC18052262